Glyoxylate cycle in Microbispora catharanthi

Class: Carbohydrate metabolism. Proteins placed by automatic annotation (unreviewed entries).

Sub-pathway: (S)-malate from isocitrate
Step 2 of 2: malate synthase (EC 2.3.3.9). Genes: FH610_020755 (A0A5N6BST8)
  glyoxylate + acetyl-CoA + H2O = (S)-malate + CoA + H(+) [RHEA:18181]
